Chlorella Ohadii GEM (fayazsoleymani/c_ohadii_GEM): L-leucine degradation I
Organism: Chlorella ohadii
3 reactions and 5 genes.
The model file names no subsystems; reactions are grouped by the subsystem or pathway that their identifiers have in BiGG, VMH, KEGG or MetaCyc, so a group may be only a fragment of its pathway.

1. 3-methylcrotonyl-CoA carboxylase (METHYLCROTONYL-COA-CARBOXYLASE-RXN), EC 6.4.1.4
   3-methylcrotonyl-CoA + ATP + hydrogencarbonate -> ADP + H+ + 3-methylglutaconyl-CoA + phosphate  (mitochondrion)
   Genes: KAI7836482.1 and KAI7837604.1

2. hydroxymethylglutaryl-CoA lyase (HYDROXYMETHYLGLUTARYL-COA-LYASE-RXN), EC 4.1.3.4
   (S)-3-hydroxy-3-methylglutaryl-CoA [endoplasmicReticulum] + 5.73745e-05 prot_KAI7841086.1 [0] -> acetoacetate [endoplasmicReticulum] + acetyl-CoA [endoplasmicReticulum]
   Genes: KAI7844544.1

3. L-leucine:2-oxoglutarate aminotransferase;leucine aminotransferase;leucine transaminase_mitochondrion (BRANCHED-CHAINAMINOTRANSFERLEU-RXN_r), EC 2.6.1.6, 2.6.1.42
   L-glutamate + 4-methyl-2-oxopentanoate -> L-leucine + 2-oxoglutarate  (mitochondrion)
   Genes: KAI7843526.1 or KAI7837354.1